Intracellular signaling by second messengers

Organism: Canis familiaris
Source: Reactome R-CFA-9006925

Inferred computationally, by protein orthology, from the curated human pathway; names of forms and residue numbers follow that pathway's proteins.

Evidence (PubMed): 25056711, 26588873, 27065076, 26922871, 26275497

Part of: Signaling Pathways
Sub-pathways:
- PI3K/AKT Signaling
- DAG and IP3 signaling

Genes (sub-pathways included) (231): A0A8I3NHF3, A0A8I3NUE4, A0A8I3P6M7, A0A8I3PFZ3, A0A8I3PJW0, A0A8I3PNY6, A0A8I3Q0G1, ADCY1, ADCY2, ADCY3, ADCY4, ADCY5, ADCY6, ADCY7, ADCY8, ADCY9, ADRM1, AREG, BDNF, BIRC4, BTC, CAMKK1, CAMKK2, CBX2, CBX4, CBX6, CBX8, CD19, CD28, CD80, CD86, CHD3, CHD4, COMMD3, CSNK2A1, CSNK2A2, CSNK2B, EED, EGF, EGFR, EPGN, ERBB2, ERBB3, ERBB4, EREG, ESR1, ESR2, EZH2, FGF1, FGF10, FGF16, FGF17, FGF18, FGF19, FGF20, FGF22, FGF23, FGF3, FGF4, FGF5, FGF6, FGF8, FGF9, FGFR1, FGFR2, FGFR3, FGFR4, FLT3, FLT3LG, FRK, FRS2, FYN, GAB1, GAB2, GATAD2A, GATAD2B, GRB2, GRK2, HBEGF, HDAC1, HDAC2, HGF, ICOS, IER3, IL1RAP, IL33, INS, INSR, IRAK1, IRAK4, IRS1, IRS2, KIT, KITLG, KL, KLB, LAMTOR1, LAMTOR2, LAMTOR3, LAMTOR4, LAMTOR5, LCK, LOC100686569, LOC100856339, MAF1, MAPK1, MAPK3, MAPKAP1, MBD3, MECOM, MET, MKRN1, MLST8, MTA2, MTOR, MYD88, NEDD4, NRG1, NRG2, NRG3, NTF3, NTF4, NTRK2, NTRK3, OTUD3, PDE1A, PDE1B, PDE1C, PDGFA, PDGFB, PDGFRA, PDGFRB, PDPK1, PHC1, PHC2, PHC3, PIK3AP1, PIK3CA, PIK3CB, PIK3CD, PIK3CG, PIK3R1, PIK3R2, PIK3R5, PIK3R6, PIP4K2A, PIP4K2B, PIP4K2C, PIP5K1A, PIP5K1B, PIP5K1C, PML, PPP2CA, PPP2CB, PPP2R1A, PPP2R1B, PPP2R5A, PPP2R5B, PPP2R5C, PPP2R5D, PPP2R5E, PREX2, PRKCA, PRKCD, PRKCE, PRKCG, PRR5, PSMA1, PSMA2, PSMA3, PSMA4, PSMA5, PSMA7, PSMB1, PSMB2, PSMB3, PSMB5, PSMB6, PSMB7, PSMC1, PSMC2, PSMC3, PSMC4, PSMC5, PSMC6, PSMD1, PSMD11, PSMD12, PSMD13, PSMD2, PSMD3, PSMD6, PSMD7, PSMD8, PTEN, PTPN11, RAC1, RAC2, RAC3, RHEB, RHOG, RICTOR, RING1, RNF146, RNF2, RPS27A, RPTOR, RRAGA, RRAGB, RRAGC, RRAGD, SALL4, SCMH1, SGK1, SLC38A9, SRC, STRN, STUB1, SUZ12, TEDC1, TGFA, TNKS, TNKS2, TRAF6, TRAT1, TRIM27, UBA52, USP13, USP7, VAV1, WWP2